TCA cycle, glyoxylate bypass in Denitrificimonas caeni CE14

Genome GCF_027498055.1 (Gammaproteobacteria); 2 of 2 orthologous groups present.

- AceA, Isocitrate lyase (COG2224; EC 4.1.3.1): O6P33_RS08375 (WP_269817334.1, 534 aa)
  D-threo-isocitrate = glyoxylate + succinate
- AceB, Malate synthase (COG2225; EC 2.3.3.9): O6P33_RS03205 (WP_269818809.1, 727 aa)
  glyoxylate + acetyl-CoA + H2O = (S)-malate + CoA + H(+)
